Protein biosynthesis > organelle machinery > mitochondrial ribosome > small ribosomal subunit proteome > component mtRPS15
Beta vulgaris, MapMan bin assignment (PLAZA 5.0)

Identifier: 17.7.1.2.13
Parent bin: Protein biosynthesis > organelle machinery > mitochondrial ribosome > small ribosomal subunit proteome

Genes assigned to this bin (1):
- EL10Ac9g21843
